# Phytohormone action > cytokinin > biosynthesis > cytokinin phosphoribohydrolase

Organism: Brassica rapa
Source: MapMan bin assignment (PLAZA 5.0)

Genes assigned to this bin (16):
- BraA04t17710Z
- BraA02t05107Z
- BraA02t04752Z
- BraA07t29845Z
- BraA01t00324Z
- BraA04t18251Z
- BraA04t16317Z
- BraA03t11295Z
- BraA08t33600Z
- BraA10t44645Z
- BraA10t45048Z
- BraA09t36242Z
- BraA09t40110Z
- BraA07t29589Z
- BraA04t18321Z
- BraA02t04877Z

Identifier: 11.4.1.2
Parent bin: Phytohormone action > cytokinin > biosynthesis
